Clusters of the STRING functional association network
Organism: Bacillus acidicola
Each line gives the genes, then the name.

GCA_001636425_01038; GCA_001636425_01092; GCA_001636425_01233; GCA_001636425_01319; GCA_001636425_01320; GCA_001636425_01321; GCA_001636425_01978; GCA_001636425_02006; GCA_001636425_02020; GCA_001636425_02021; GCA_001636425_02022; GCA_001636425_02023; GCA_001636425_02028; GCA_001636425_02035; GCA_001636425_03020; GCA_001636425_04099; GCA_001636425_04127; GCA_001636425_04128; GCA_001636425_04129; GCA_001636425_04130; GCA_001636425_04131; GCA_001636425_04176; GCA_001636425_04194; GCA_001636425_04196; GCA_001636425_04197; GCA_001636425_04198; GCA_001636425_04199; GCA_001636425_04855 -> Mixed, incl. Helix_turn_helix, mercury resistance, and Transcriptional regulator C-terminal region
GCA_001636425_01038; GCA_001636425_01092; GCA_001636425_01233; GCA_001636425_01319; GCA_001636425_01320; GCA_001636425_01321; GCA_001636425_01978; GCA_001636425_02006; GCA_001636425_02020; GCA_001636425_02021; GCA_001636425_02022; GCA_001636425_02023; GCA_001636425_02028; GCA_001636425_02035; GCA_001636425_03020; GCA_001636425_04099; GCA_001636425_04176; GCA_001636425_04199; GCA_001636425_04855 -> Mixed, incl. Transcriptional regulator C-terminal region, and Helix_turn_helix, mercury resistance
GCA_001636425_01038; GCA_001636425_01092; GCA_001636425_01233; GCA_001636425_01319; GCA_001636425_01320; GCA_001636425_01321; GCA_001636425_02006; GCA_001636425_02020; GCA_001636425_02021; GCA_001636425_02022; GCA_001636425_03020; GCA_001636425_04099; GCA_001636425_04855 -> Helix_turn_helix, mercury resistance, and Carboxymuconolactone decarboxylase family
GCA_001636425_01092; GCA_001636425_01319; GCA_001636425_01320; GCA_001636425_01321; GCA_001636425_02006; GCA_001636425_03020; GCA_001636425_04099 -> Helix_turn_helix, mercury resistance, and DNA replication termination
GCA_001636425_01038; GCA_001636425_01233; GCA_001636425_02020; GCA_001636425_02021; GCA_001636425_02022 -> AraC-like ligand binding domain, and Carboxymuconolactone decarboxylase family
GCA_001636425_01978; GCA_001636425_02023; GCA_001636425_02028; GCA_001636425_02035; GCA_001636425_04176; GCA_001636425_04199 -> Transcriptional regulator C-terminal region, and Cell wall macromolecule catabolic process
GCA_001636425_00091; GCA_001636425_00117; GCA_001636425_00667; GCA_001636425_00668; GCA_001636425_00839; GCA_001636425_01095; GCA_001636425_01141; GCA_001636425_01401; GCA_001636425_01829; GCA_001636425_02066; GCA_001636425_02252; GCA_001636425_02912; GCA_001636425_03163; GCA_001636425_03168; GCA_001636425_03916; GCA_001636425_04356; GCA_001636425_04409; GCA_001636425_04452; GCA_001636425_04608 -> Response to oxidative stress, and Thioredoxin
GCA_001636425_00117; GCA_001636425_00667; GCA_001636425_00668; GCA_001636425_00839; GCA_001636425_01401; GCA_001636425_02252; GCA_001636425_02912; GCA_001636425_03163; GCA_001636425_03916; GCA_001636425_04409; GCA_001636425_04608 -> Mixed, incl. Oxidoreductase activity, acting on a sulfur group of donors, disulfide as acceptor, and Hydrogen peroxide
GCA_001636425_04127; GCA_001636425_04128; GCA_001636425_04129; GCA_001636425_04130; GCA_001636425_04131 -> Mixed, incl. Diaminopimelate epimerase, and Helix_turn_helix, mercury resistance
GCA_001636425_00423; GCA_001636425_01146; GCA_001636425_01147; GCA_001636425_01201; GCA_001636425_01202; GCA_001636425_01227; GCA_001636425_01228; GCA_001636425_01229; GCA_001636425_01463; GCA_001636425_01464; GCA_001636425_01846; GCA_001636425_02895; GCA_001636425_02896; GCA_001636425_03137; GCA_001636425_03138; GCA_001636425_03854; GCA_001636425_04332; GCA_001636425_04648; GCA_001636425_04649; GCA_001636425_04744; GCA_001636425_04745; GCA_001636425_04746 -> Mostly uncharacterized, incl. Phosphate-starvation-inducible E family, and Antibiotic biosynthesis monooxygenase
GCA_001636425_01146; GCA_001636425_01147; GCA_001636425_01201; GCA_001636425_01202; GCA_001636425_01227; GCA_001636425_01228; GCA_001636425_01229; GCA_001636425_01463; GCA_001636425_01464; GCA_001636425_01846; GCA_001636425_03854; GCA_001636425_04744; GCA_001636425_04745; GCA_001636425_04746 -> Mixed, incl. Phosphate-starvation-inducible E family, and Antibiotic biosynthesis monooxygenase
GCA_001636425_01146; GCA_001636425_01147; GCA_001636425_04744; GCA_001636425_04745; GCA_001636425_04746 -> Nucleoside H+ symporter, and Antibiotic biosynthesis monooxygenase
GCA_001636425_00667; GCA_001636425_00668; GCA_001636425_03163; GCA_001636425_04409; GCA_001636425_04608 -> Peptide-methionine (R)-S-oxide reductase activity, and Thioredoxin
GCA_001636425_01227; GCA_001636425_01228; GCA_001636425_01229; GCA_001636425_01846; GCA_001636425_03854 -> Mixed, incl. DoxX-like family, and NAD(P)H-binding
GCA_001636425_03137; GCA_001636425_03138; GCA_001636425_04332; GCA_001636425_04648; GCA_001636425_04649 -> Mixed, incl. LytTr DNA-binding domain, and Metallochaperone activity
GCA_001636425_01244; GCA_001636425_01246; GCA_001636425_01247; GCA_001636425_03588; GCA_001636425_03614; GCA_001636425_03615 -> Mixed, incl. Acetyltransferase (GNAT) domain, and Purine metabolism
GCA_001636425_00370; GCA_001636425_00371; GCA_001636425_00372; GCA_001636425_00373; GCA_001636425_00374; GCA_001636425_00375; GCA_001636425_00376; GCA_001636425_00378; GCA_001636425_00379; GCA_001636425_00380; GCA_001636425_00381; GCA_001636425_00382; GCA_001636425_00383; GCA_001636425_00384; GCA_001636425_00385; GCA_001636425_00386; GCA_001636425_00387; GCA_001636425_00388; GCA_001636425_00389; GCA_001636425_01260; GCA_001636425_01261; GCA_001636425_01262; GCA_001636425_01263; GCA_001636425_01264; GCA_001636425_03064; GCA_001636425_03177; GCA_001636425_03490; GCA_001636425_03658; GCA_001636425_03660; GCA_001636425_03661; GCA_001636425_03667; GCA_001636425_03668; GCA_001636425_03669; GCA_001636425_03670; GCA_001636425_03671; GCA_001636425_03672; GCA_001636425_03680; GCA_001636425_03880; GCA_001636425_03881; GCA_001636425_03882; GCA_001636425_03883; GCA_001636425_03884; GCA_001636425_03885; GCA_001636425_04232; GCA_001636425_04233; GCA_001636425_04335; GCA_001636425_04336; GCA_001636425_04341; GCA_001636425_04342; GCA_001636425_04343; GCA_001636425_04344; GCA_001636425_04345 -> Mixed, incl. Polysaccharide biosynthetic process, and Teichoic acid metabolic process
GCA_001636425_00370; GCA_001636425_00371; GCA_001636425_00372; GCA_001636425_00373; GCA_001636425_00374; GCA_001636425_00375; GCA_001636425_00376; GCA_001636425_00378; GCA_001636425_00379; GCA_001636425_00380; GCA_001636425_00381; GCA_001636425_00382; GCA_001636425_00383; GCA_001636425_00384; GCA_001636425_00385; GCA_001636425_00386; GCA_001636425_00387; GCA_001636425_00388; GCA_001636425_00389; GCA_001636425_01260; GCA_001636425_01261; GCA_001636425_01262; GCA_001636425_01263; GCA_001636425_01264; GCA_001636425_03064; GCA_001636425_03177; GCA_001636425_03490; GCA_001636425_03658; GCA_001636425_03660; GCA_001636425_03661; GCA_001636425_03667; GCA_001636425_03668; GCA_001636425_03669; GCA_001636425_03670; GCA_001636425_03671; GCA_001636425_03672; GCA_001636425_03680; GCA_001636425_03880; GCA_001636425_03881; GCA_001636425_03882; GCA_001636425_03883; GCA_001636425_03884; GCA_001636425_03885; GCA_001636425_04232; GCA_001636425_04233; GCA_001636425_04336 -> Mixed, incl. Polysaccharide biosynthetic process, and Teichoic acid metabolic process
GCA_001636425_00389; GCA_001636425_01260; GCA_001636425_01261; GCA_001636425_01262; GCA_001636425_01263; GCA_001636425_01264; GCA_001636425_03064; GCA_001636425_03177; GCA_001636425_03490; GCA_001636425_03658; GCA_001636425_03660; GCA_001636425_03661; GCA_001636425_03667; GCA_001636425_03668; GCA_001636425_03669; GCA_001636425_03670; GCA_001636425_03671; GCA_001636425_03672; GCA_001636425_03680; GCA_001636425_03880; GCA_001636425_03881; GCA_001636425_03882; GCA_001636425_03883; GCA_001636425_03884; GCA_001636425_03885; GCA_001636425_04232; GCA_001636425_04233; GCA_001636425_04336 -> Mixed, incl. O-Antigen nucleotide sugar biosynthesis, and Glycosyltransferase like family 2
GCA_001636425_00389; GCA_001636425_01260; GCA_001636425_01261; GCA_001636425_01262; GCA_001636425_01263; GCA_001636425_01264; GCA_001636425_03064; GCA_001636425_03177; GCA_001636425_03490; GCA_001636425_03658; GCA_001636425_03660; GCA_001636425_03661; GCA_001636425_03680; GCA_001636425_03881; GCA_001636425_03882; GCA_001636425_03883; GCA_001636425_03884; GCA_001636425_03885; GCA_001636425_04232; GCA_001636425_04233 -> O-Antigen nucleotide sugar biosynthesis, and Bacterial sugar transferase
GCA_001636425_03064; GCA_001636425_03177; GCA_001636425_03658; GCA_001636425_03660; GCA_001636425_03661; GCA_001636425_03881; GCA_001636425_03882; GCA_001636425_03883; GCA_001636425_03884; GCA_001636425_03885; GCA_001636425_04232; GCA_001636425_04233 -> O-Antigen nucleotide sugar biosynthesis, and Bacterial sugar transferase
GCA_001636425_03064; GCA_001636425_03177; GCA_001636425_03661; GCA_001636425_04232; GCA_001636425_04233 -> Mixed, incl. Bacterial sugar transferase, and Glycosyl transferase family 4
GCA_001636425_03881; GCA_001636425_03882; GCA_001636425_03883; GCA_001636425_03884; GCA_001636425_03885 -> UDP-N-acetylglucosamine 2-epimerase, and NAD dependent epimerase/dehydratase family
GCA_001636425_01260; GCA_001636425_01261; GCA_001636425_01262; GCA_001636425_01263; GCA_001636425_01264 -> Mixed, incl. UDP-glucuronate metabolic process, and UDP-glucose metabolic process
GCA_001636425_03667; GCA_001636425_03668; GCA_001636425_03669; GCA_001636425_03670; GCA_001636425_03672 -> Mixed, incl. Glycosyl transferases group 1, and CDP-glycerol glycerophosphotransferase activity
GCA_001636425_00370; GCA_001636425_00371; GCA_001636425_00372; GCA_001636425_00373; GCA_001636425_00374; GCA_001636425_00375; GCA_001636425_00376; GCA_001636425_00379; GCA_001636425_00380; GCA_001636425_00381; GCA_001636425_00382; GCA_001636425_00383; GCA_001636425_00384; GCA_001636425_00385; GCA_001636425_00386; GCA_001636425_00387; GCA_001636425_00388 -> Mixed, incl. Polysaccharide biosynthetic process, and glycerol-3-phosphate cytidylyltransferase activity
GCA_001636425_00371; GCA_001636425_00372; GCA_001636425_00373; GCA_001636425_00374; GCA_001636425_00375; GCA_001636425_00376; GCA_001636425_00383 -> Glycosyl transferases group 1, and Glycosyl transferase family 2
GCA_001636425_00382; GCA_001636425_00384; GCA_001636425_00385; GCA_001636425_00386; GCA_001636425_00387 -> glycerol-3-phosphate cytidylyltransferase activity, and Glycosyltransferase like family 2
GCA_001636425_04341; GCA_001636425_04342; GCA_001636425_04343; GCA_001636425_04344; GCA_001636425_04345 -> CDP-glycerol glycerophosphotransferase activity, and ABC-2 type transporter
GCA_001636425_00368; GCA_001636425_00369; GCA_001636425_03655; GCA_001636425_03656; GCA_001636425_03657 -> Peptidyl-tyrosine modification
GCA_001636425_01172; GCA_001636425_02768; GCA_001636425_02769; GCA_001636425_03501; GCA_001636425_03502 -> Mixed, incl. GtrA-like protein, and Carotenoid biosynthesis
GCA_001636425_00091; GCA_001636425_01095; GCA_001636425_01829; GCA_001636425_02066; GCA_001636425_03168; GCA_001636425_04356 -> Thioredoxin-disulfide reductase activity, and Thioredoxin
GCA_001636425_00994; GCA_001636425_00995; GCA_001636425_02965; GCA_001636425_03156; GCA_001636425_03887 -> Protein splicing, and Lipopolysaccharide biosynthesis
GCA_001636425_03873; GCA_001636425_03874; GCA_001636425_03875; GCA_001636425_03876; GCA_001636425_03877 -> Mixed, incl. GtrA-like protein, and Glycosyl transferase 4-like
GCA_001636425_00726; GCA_001636425_01106; GCA_001636425_01424; GCA_001636425_01487; GCA_001636425_01620; GCA_001636425_02387; GCA_001636425_02457; GCA_001636425_02553; GCA_001636425_02752; GCA_001636425_02754; GCA_001636425_02791; GCA_001636425_02878; GCA_001636425_02879; GCA_001636425_03192; GCA_001636425_03459; GCA_001636425_03496; GCA_001636425_03613; GCA_001636425_04053; GCA_001636425_04075; GCA_001636425_04827; GCA_001636425_04828; GCA_001636425_04848; GCA_001636425_04864 -> Mixed, incl. Polysaccharide deacetylase, and Phosphodiester glycosidase
GCA_001636425_01106; GCA_001636425_01487; GCA_001636425_01620; GCA_001636425_02387; GCA_001636425_03459; GCA_001636425_03496; GCA_001636425_03613; GCA_001636425_04053; GCA_001636425_04075; GCA_001636425_04827; GCA_001636425_04828; GCA_001636425_04848 -> Polysaccharide deacetylase, and Submerged biofilm formation
GCA_001636425_01106; GCA_001636425_01487; GCA_001636425_02387; GCA_001636425_03496; GCA_001636425_04075; GCA_001636425_04848 -> Polysaccharide deacetylase, and Submerged biofilm formation
GCA_001636425_00726; GCA_001636425_02457; GCA_001636425_02553; GCA_001636425_02878; GCA_001636425_02879; GCA_001636425_04864 -> Mixed, incl. Phosphodiester glycosidase, and Xenobiotic export from cell
GCA_001636425_00090; GCA_001636425_00428; GCA_001636425_00684; GCA_001636425_01207; GCA_001636425_01208; GCA_001636425_01209; GCA_001636425_01210; GCA_001636425_01211; GCA_001636425_01222; GCA_001636425_01241; GCA_001636425_01243; GCA_001636425_01314; GCA_001636425_01315; GCA_001636425_01371; GCA_001636425_01372; GCA_001636425_01373; GCA_001636425_01787; GCA_001636425_01838; GCA_001636425_01930; GCA_001636425_01931; GCA_001636425_01989; GCA_001636425_02310; GCA_001636425_02334; GCA_001636425_02335; GCA_001636425_02336; GCA_001636425_02338; GCA_001636425_02739; GCA_001636425_02762; GCA_001636425_02808; GCA_001636425_02930; GCA_001636425_02970; GCA_001636425_03184; GCA_001636425_03187; GCA_001636425_03527; GCA_001636425_03740; GCA_001636425_03787; GCA_001636425_03788; GCA_001636425_04174; GCA_001636425_04175; GCA_001636425_04203; GCA_001636425_04204; GCA_001636425_04205; GCA_001636425_04325; GCA_001636425_04326; GCA_001636425_04327; GCA_001636425_04328; GCA_001636425_04329; GCA_001636425_04330; GCA_001636425_04386; GCA_001636425_04387; GCA_001636425_04388; GCA_001636425_04404; GCA_001636425_04712; GCA_001636425_04713; GCA_001636425_04805; GCA_001636425_04836; GCA_001636425_04837; GCA_001636425_04846; GCA_001636425_04897 -> Mixed, incl. Copper ion binding, and Helix_turn_helix, Arsenical Resistance Operon Repressor
